L-tryptophan biosynthesis in Plasmodium berghei ANKA

Class: Amino-acid biosynthesis. Proteins placed by automatic annotation (unreviewed entries).

Sub-pathway: L-tryptophan from chorismate
Step 4 of 5: indole-3-glycerol-phosphate synthase (EC 4.1.1.48). Genes: PBANKA_1139700 (A0A509AL65)
  1-(2-carboxyphenylamino)-1-deoxy-D-ribulose 5-phosphate + H(+) = (1S,2R)-1-C-(indol-3-yl)glycerol 3-phosphate + CO2 + H2O [RHEA:23476]
